Organism: Moraxella bovoculi 237. Proteins placed by automatic annotation (unreviewed entries).

Sub-pathway: XMP from IMP
Step 1 of 1: IMP dehydrogenase (EC 1.1.1.205). Genes: guaB (MBO_05104, A0A066UDK5)
  IMP + NAD(+) + H2O = XMP + NADH + H(+) [RHEA:11708]

Pathway: XMP biosynthesis via de novo pathway (purine metabolism) in Moraxella bovoculi 237.
